Naphthalene degradation - Francisella cf. novicida Fx1
KEGG pathway fcf00626
Organism: Francisella cf. novicida Fx1 (Prokaryotes > Bacteria > other Gammaproteobacteria > Francisella)
Projected from a reference pathway through KEGG orthologs, so not all of it need apply to this organism.
Class: Metabolism > Xenobiotics biodegradation and metabolism

## Reactions
- 1-Hydroxymethylnaphthalene => 1-Naphthaldehyde. 1-Hydroxymethylnaphthalene + NAD+ <=> 1-Naphthaldehyde + NADH + H+ (R06917, EC 1.1.1.1). Catalysed by S-(hydroxymethyl)glutathione dehydrogenase / alcohol dehydrogenase: FNFX1_0402.
- (2-Naphthyl)methanol => 2-Naphthaldehyde. (2-Naphthyl)methanol + NAD+ <=> 2-Naphthaldehyde + NADH + H+ (R06927, EC 1.1.1.1). Catalysed by S-(hydroxymethyl)glutathione dehydrogenase / alcohol dehydrogenase: FNFX1_0402.
